Organism: Olsenella porci. Proteins placed by automatic annotation (unreviewed entries).

Member: ribonucleoside-diphosphate reductase (EC 1.17.4.1). Genes: FYJ68_04355 (A0A6N7X9Z0), FYJ68_04360 (A0A6N7XSL1)
  a 2'-deoxyribonucleoside 5'-diphosphate + [thioredoxin]-disulfide + H2O = a ribonucleoside 5'-diphosphate + [thioredoxin]-dithiol [RHEA:23252]

Pathway: DNA replication (genetic information processing) in Olsenella porci.
